FMN biosynthesis in Aspergillus phoenicis ATCC 13157

Class: Cofactor biosynthesis. Proteins placed by automatic annotation (unreviewed entries).

Sub-pathway: FMN from riboflavin (ATP route)
Step 1 of 1: riboflavin kinase (EC 2.7.1.26). Genes: M752DRAFT_230429 (A0A370PSN4)
  riboflavin + ATP = FMN + ADP + H(+) [RHEA:14357]
